# Arginine and proline metabolism - Silene latifolia (white campion)
KEGG pathway slaf00330
Organism: Silene latifolia (white campion) (Eukaryotes > Plants > Eudicots > Pink family)
Derived from the reference map by orthology, which does not show that the pathway is active here.
Only part of this genome's gene assignments is listed here.
Class: Metabolism > Amino acid metabolism

## Reactions
- L-Arginine => Agmatine. L-Arginine <=> Agmatine + CO2 (R00566, EC 4.1.1.19). Catalysed by arginine decarboxylase: 141599379.
- N4-Acetylaminobutanal => 4-Acetamidobutanoate. N4-Acetylaminobutanal + NAD+ + H2O <=> 4-Acetamidobutanoate + NADH + H+ (R05050, EC 1.2.1.3). Catalysed by aldehyde dehydrogenase (NAD+): 141598612, 141642845; aldehyde dehydrogenase family 7 member A1: 141613649.
- L-Ornithine <=> L-Glutamate 5-semialdehyde. L-Ornithine + 2-Oxoglutarate <=> L-Glutamate 5-semialdehyde + L-Glutamate (R00667, EC 2.6.1.13). Catalysed by ornithine--oxo-acid transaminase: 141592704.
- L-Glutamate 5-semialdehyde => L-Glutamate. L-Glutamate 5-semialdehyde + NADP+ + H2O <=> L-Glutamate + NADPH + H+ (R13148, EC 1.2.1.88). Catalysed by 1-pyrroline-5-carboxylate dehydrogenase: 141600941.
- L-Arginine => L-Ornithine. L-Arginine + H2O <=> L-Ornithine + Urea (R00551, EC 3.5.3.1). Catalysed by arginase: 141585991.
- N-Carbamoylputrescine => Putrescine. N-Carbamoylputrescine + H2O <=> Putrescine + CO2 + Ammonia (R01152, EC 3.5.1.53). Catalysed by N-carbamoylputrescine amidase: 141614461.
- 4-Aminobutyraldehyde => 4-Aminobutanoate. 4-Aminobutyraldehyde + NADP+ + H2O <=> 4-Aminobutanoate + NADPH + H+ (R01986, EC 1.2.1.3). Catalysed by aldehyde dehydrogenase (NAD+): 141598612, 141642845; aldehyde dehydrogenase family 7 member A1: 141613649.
- 4-Aminobutyraldehyde => 4-Aminobutanoate. 4-Aminobutyraldehyde + NAD+ + H2O <=> 4-Aminobutanoate + NADH + H+ (R02549, EC 1.2.1.3). Catalysed by aldehyde dehydrogenase (NAD+): 141598612, 141642845; aldehyde dehydrogenase family 7 member A1: 141613649.
- Spermidine => 4-Aminobutyraldehyde. Spermidine + Oxygen + H2O <=> 1,3-Diaminopropane + 4-Aminobutyraldehyde + Hydrogen peroxide (R01914, EC 1.5.3.14). Catalysed by polyamine oxidase: 141622496, 141652629, 141652631, 141652632.
- Spermine => Spermidine. Spermine + Oxygen + H2O <=> Spermidine + 3-Aminopropanal + Hydrogen peroxide (R09076, EC 1.5.3.16). Catalysed by polyamine oxidase: 141622496, 141652629, 141652631, 141652632.
- L-Glutamate 5-semialdehyde => L-Glutamate. L-Glutamate 5-semialdehyde + NAD+ + H2O <=> L-Glutamate + NADH + H+ (R00245, EC 1.2.1.88). Catalysed by 1-pyrroline-5-carboxylate dehydrogenase: 141600941.
- (S)-1-Pyrroline-5-carboxylate => L-Glutamate. (S)-1-Pyrroline-5-carboxylate + NAD+ + 2 H2O <=> L-Glutamate + NADH + H+ (R00707, EC 1.2.1.88). Catalysed by 1-pyrroline-5-carboxylate dehydrogenase: 141600941.
- L-4-Hydroxyglutamate semialdehyde => L-erythro-4-Hydroxyglutamate. L-erythro-4-Hydroxyglutamate + NADH + H+ <=> L-4-Hydroxyglutamate semialdehyde + NAD+ + H2O (R05051, EC 1.2.1.88). Catalysed by 1-pyrroline-5-carboxylate dehydrogenase: 141600941.
- L-erythro-4-Hydroxyglutamate => (4R)-4-Hydroxy-2-oxoglutarate. L-erythro-4-Hydroxyglutamate + 2-Oxoglutarate <=> (4R)-4-Hydroxy-2-oxoglutarate + L-Glutamate (R05052, EC 2.6.1.1). Catalysed by aspartate aminotransferase, chloroplastic: 141612241; aspartate aminotransferase, cytoplasmic: 141653581; aspartate aminotransferase, mitochondrial: 141616788.
- L-1-Pyrroline-3-hydroxy-5-carboxylate => L-erythro-4-Hydroxyglutamate. L-1-Pyrroline-3-hydroxy-5-carboxylate + NAD+ + 2 H2O <=> L-erythro-4-Hydroxyglutamate + NADH + H+ (R04444, EC 1.2.1.88). Catalysed by 1-pyrroline-5-carboxylate dehydrogenase: 141600941.
- L-1-Pyrroline-3-hydroxy-5-carboxylate => L-erythro-4-Hydroxyglutamate. L-1-Pyrroline-3-hydroxy-5-carboxylate + NADP+ + 2 H2O <=> L-erythro-4-Hydroxyglutamate + NADPH + H+ (R04445, EC 1.2.1.88). Catalysed by 1-pyrroline-5-carboxylate dehydrogenase: 141600941.
- Peptide => L-Proline. Peptide + H2O <=> L-Proline + Peptide (R00135, EC 3.4.11.5). Catalysed by proline iminopeptidase: 141599655.

## Modules complete in this genome
- Proline metabolism (M00972)
